Propanoate metabolism - Pseudomonas tussilaginis
KEGG pathway ptus00640
Organism: Pseudomonas tussilaginis (Prokaryotes > Bacteria > other Gammaproteobacteria > Pseudomonas)
Projected from a reference pathway through KEGG orthologs, so not all of it need apply to this organism.
Only part of this genome's gene assignments is listed here.
Class: Metabolism > Carbohydrate metabolism

Methylcitrate cycle (module M00982, complete in this genome)
1) Oxaloacetate + Propanoyl-CoA <=> 2-Methylcitrate. 2-Methylcitrate + CoA <=> Propanoyl-CoA + Oxaloacetate + H2O (R00931, EC 2.3.3.5). Catalysed by 2-methylcitrate synthase: prpC (QC631_008020).
2) 2-Methylcitrate => 2-Methyl-trans-aconitate. 2-Methylcitrate <=> 2-Methyl-trans-aconitate + H2O (R11263, EC 4.2.1.117). Catalysed by 2-methylcitrate dehydratase (2-methyl-trans-aconitate forming): acnD (QC631_008025).
3) 2-Methyl-trans-aconitate <=> (Z)-But-2-ene-1,2,3-tricarboxylate (R11264, EC 5.3.3.-). Catalysed by 2-methylaconitate isomerase: prpF (QC631_008030).
4) (Z)-But-2-ene-1,2,3-tricarboxylate <=> (2S,3R)-3-Hydroxybutane-1,2,3-tricarboxylate. (2S,3R)-3-Hydroxybutane-1,2,3-tricarboxylate <=> (Z)-But-2-ene-1,2,3-tricarboxylate + H2O (R04425, EC 4.2.1.99). Catalysed by aconitate hydratase 2 / 2-methylisocitrate dehydratase: acnB (QC631_008040).
5) (2S,3R)-3-Hydroxybutane-1,2,3-tricarboxylate <=> Succinate. (2S,3R)-3-Hydroxybutane-1,2,3-tricarboxylate <=> Pyruvate + Succinate (R00409, EC 4.1.3.30). Catalysed by isocitrate/methylisocitrate lyase: aceA (QC631_015810); methylisocitrate lyase: prpB (QC631_008015).
6) Succinate => Fumarate. Quinone + Succinate <=> Hydroquinone + Fumarate (R02164, EC 1.3.5.1). Catalysed by succinate dehydrogenase flavoprotein subunit: sdhA (QC631_017065).
7) Fumarate => (S)-Malate. Reaction R01082.
8) (S)-Malate => Oxaloacetate. Reaction R00342 or R00361.

Further reactions
- Propanoyl-CoA <=> Propenoyl-CoA. Electron-transferring flavoprotein + Propanoyl-CoA <=> Reduced electron-transferring flavoprotein + Propenoyl-CoA (R04432, EC 1.3.8.1). Catalysed by butyryl-CoA dehydrogenase: QC631_016400.
- Propenoyl-CoA <=> 3-Hydroxypropionyl-CoA. 3-Hydroxypropionyl-CoA <=> Propenoyl-CoA + H2O (R03045, EC 4.2.1.17). Catalysed by 3-hydroxyacyl-CoA dehydrogenase / enoyl-CoA hydratase / 3-hydroxybutyryl-CoA epimerase / enoyl-CoA isomerase: fadB (QC631_007560).
- Propanoyl phosphate <=> Propanoyl-CoA. Propanoyl-CoA + Orthophosphate <=> Propanoyl phosphate + CoA (R00921, EC 2.3.1.8). Catalysed by phosphate acetyltransferase: pta (QC631_021595).
- Thiamin diphosphate + 2-Oxobutanoate => 2-(alpha-Hydroxypropyl)thiamine diphosphate. 2-Oxobutanoate + Thiamin diphosphate <=> 2-(alpha-Hydroxypropyl)thiamine diphosphate + CO2 (R10996, EC 1.2.4.4). Catalysed by 2-oxoisovalerate dehydrogenase E1 component subunit alpha: QC631_017995.
- 2-(alpha-Hydroxypropyl)thiamine diphosphate + Enzyme N6-(lipoyl)lysine <=> Enzyme N6-(S-propyldihydrolipoyl)lysine + Thiamin diphosphate (R10997, EC 1.2.4.4). Catalysed by 2-oxoisovalerate dehydrogenase E1 component subunit alpha: QC631_017995.
- Enzyme N6-(dihydrolipoyl)lysine => Enzyme N6-(lipoyl)lysine. Enzyme N6-(dihydrolipoyl)lysine + NAD+ <=> Enzyme N6-(lipoyl)lysine + NADH + H+ (R07618, EC 1.8.1.4). Catalysed by dihydrolipoyl dehydrogenase: lpdA (QC631_017045), lpdA (QC631_018010), lpdA (QC631_025365).
- Acetyl-CoA => Malonyl-CoA. ATP + Acetyl-CoA + HCO3- <=> ADP + Orthophosphate + Malonyl-CoA (R00742, EC 6.4.1.2). Catalysed by acetyl-CoA carboxylase, biotin carboxylase subunit: accC (QC631_022695); acetyl-CoA carboxylase carboxyl transferase subunit beta: accD (QC631_007015); acetyl-CoA carboxylase biotin carboxyl carrier protein: accB (QC631_022690).
- Succinate <=> Succinyl-CoA. ATP + Succinate + CoA <=> ADP + Orthophosphate + Succinyl-CoA (R00405, EC 6.2.1.5). Catalysed by succinyl-CoA synthetase alpha subunit: sucD (QC631_017035); succinyl-CoA synthetase beta subunit: sucC (QC631_017040).

Modules complete in this genome
- Methylcitrate cycle (M00982)
